Organism: Carica papaya
Source: MapMan bin assignment (PLAZA 5.0)

Genes assigned to this bin (1):
- Cpa.g.sc68.20

MapMan bin: RNA processing > organelle machinery > pre-mRNA splicing > mitochondrial RNA splicing > group-II intron splicing > splicing factor (MISF68)
Identifier: 16.11.4.2.1.11
Parent bin: RNA processing > organelle machinery > pre-mRNA splicing > mitochondrial RNA splicing > group-II intron splicing
